Cofactor and Prosthetic Group Biosynthesis in Asticcacaulis excentricus CB 48
Subsystem of EMBL GEMs Asticcacaulis excentricus CB 48, a genome-scale metabolic model of Asticcacaulis excentricus CB 48. It holds 120 reactions and 104 genes.
The model file names no subsystems; reactions are grouped by the subsystem or pathway that their identifiers have in BiGG, VMH, KEGG or MetaCyc, so a group may be only a fragment of its pathway.

reaction | equation | compartment | EC | gene rule | PMID
ADCS: 4-amino-4-deoxychorismate synthase | Chorismate + L-Glutamine -> 4-amino-4-deoxychorismate + L-Glutamate | cytosol | 2.6.1.85 | WP_013477960.1 and WP_013480326.1 | -
ADCL: 4-aminobenzoate synthase | 4-amino-4-deoxychorismate -> 4-Aminobenzoate + H+ + Pyruvate | cytosol | 4.1.3.38 | WP_013480253.1 | -
DHPS2: Dihydropteroate synthase | 4-Aminobenzoate + 6-hydroxymethyl-dihydropterin pyrophosphate -> Dihydropteroate + Diphosphate | cytosol | 2.5.1.15 | WP_013479275.1 | -
DHFS: Dihydrofolate synthase | ATP + Dihydropteroate + L-Glutamate -> ADP + 7,8-Dihydrofolate + H+ + Phosphate | cytosol | 6.3.2.17 | WP_013479275.1 or WP_013479836.1 | -
DHFR: Dihydrofolate reductase | 7,8-Dihydrofolate + H+ + NADPH <-> NADP+ + 5,6,7,8-Tetrahydrofolate | cytosol | 1.5.1.3 | WP_013479229.1 | -
DXPS: 1-deoxy-D-xylulose 5-phosphate synthase | Glyceraldehyde 3-phosphate + H+ + Pyruvate -> CO2 + 1-deoxy-D-xylulose 5-phosphate | cytosol | 2.2.1.7 | WP_013478901.1 | -
DXPRIi: 1-deoxy-D-xylulose reductoisomerase | 1-deoxy-D-xylulose 5-phosphate + H+ + NADPH -> 2-C-methyl-D-erythritol 4-phosphate + NADP+ | cytosol | 1.1.1.267 | WP_013480311.1 | -
MEPCT: 2-C-methyl-D-erythritol 4-phosphate cytidylyltransferase | 2-C-methyl-D-erythritol 4-phosphate + CTP + H+ -> 4-(cytidine 5'-diphospho)-2-C-methyl-D-erythritol + Diphosphate | cytosol | 2.7.7.60 | - | -
CDPMEK: 4-(cytidine 5'-diphospho)-2-C-methyl-D-erythritol kinase | 4-(cytidine 5'-diphospho)-2-C-methyl-D-erythritol + ATP -> 2-phospho-4-(cytidine 5'-diphospho)-2-C-methyl-D-erythritol + ADP + H+ | cytosol | 2.7.1.148 | WP_013480580.1 | -
MECDPS: 2-C-methyl-D-erythritol 2,4-cyclodiphosphate synthase | 2-phospho-4-(cytidine 5'-diphospho)-2-C-methyl-D-erythritol -> 2-C-methyl-D-erythritol 2,4-cyclodiphosphate + CMP | cytosol | 4.6.1.12 | WP_013480334.1 | -
MECDPDH2: 2C-methyl-D-erythritol 2,4 cyclodiphosphate dehydratase | 2-C-methyl-D-erythritol 2,4-cyclodiphosphate + NADH -> 1-hydroxy-2-methyl-2-(E)-butenyl 4-diphosphate + H2O + NAD+ | cytosol | - | WP_041658519.1 | -
DMPPS: 1-hydroxy-2-methyl-2-(E)-butenyl 4-diphosphate reductase (dmpp) | H+ + 1-hydroxy-2-methyl-2-(E)-butenyl 4-diphosphate + NADH -> Dimethylallyl diphosphate + H2O + NAD+ | cytosol | 1.17.1.2 | WP_013479063.1 or WP_013479845.1 | -
DMATT: Dimethylallyltranstransferase | Dimethylallyl diphosphate + Isopentenyl diphosphate -> Geranyl diphosphate + Diphosphate | cytosol | 2.5.1.1 | WP_013478902.1 or WP_013479106.1 | -
GRTT: Geranyltranstransferase | Geranyl diphosphate + Isopentenyl diphosphate -> Farnesyl diphosphate + Diphosphate | cytosol | 2.5.1.10 | WP_013478902.1 or WP_013479106.1 | -
HEMEOS: Heme O synthase | Farnesyl diphosphate + H2O + Protoheme -> Heme O + Diphosphate | cytosol | 2.5.1.- | WP_013480086.1 | -
OCTDPS: Octaprenyl pyrophosphate synthase | Farnesyl diphosphate + 5 Isopentenyl diphosphate -> All-trans-Octaprenyl diphosphate + 5 Diphosphate | cytosol | 2.5.1.90 | WP_013479106.1 | -
DHNAOT4: 1,4-dihydroxy-2-naphthoate octaprenyltransferase | 1,4-Dihydroxy-2-naphthoate + H+ + All-trans-Octaprenyl diphosphate -> 2-Demethylmenaquinol 8 + CO2 + Diphosphate | cytosol | 2.5.1.74 | - | -
AMMQLT8: S-adenosylmethione:2-demthylmenaquinole methyltransferase (menaquinone 8) | 2-Demethylmenaquinol 8 + S-Adenosyl-L-methionine -> S-Adenosyl-L-homocysteine + H+ + Menaquinol 8 | cytosol | 2.1.1.163 | WP_013477605.1 or WP_013479359.1 | -
HBZOPT: Hydroxybenzoate octaprenyltransferase | 4-Hydroxybenzoate + All-trans-Octaprenyl diphosphate -> 3-Octaprenyl-4-hydroxybenzoate + Diphosphate | cytosol | 2.5.1.39 | - | -
OPHBDC: Octaprenyl-hydroxybenzoate decarboxylase | 3-Octaprenyl-4-hydroxybenzoate + H+ -> 2-Octaprenylphenol + CO2 | cytosol | 4.1.1.98 | WP_013479201.1 or WP_013480659.1 or (WP_013479201.1 and WP_013480659.1) | -
OPHHX: 2-Octaprenylphenol hydroxylase | 2-Octaprenylphenol + 0.5 O2 -> 2-Octaprenyl-6-hydroxyphenol | cytosol | - | WP_013477604.1 | -
UDCPDPS: Undecaprenyl diphosphate synthase | Farnesyl diphosphate + 8 Isopentenyl diphosphate -> 8 Diphosphate + Undecaprenyl diphosphate | cytosol | 2.5.1, 2.5.1.31, 2.5.1. | WP_013480309.1 | -
IPDPS: 1-hydroxy-2-methyl-2-(E)-butenyl 4-diphosphate reductase (ipdp) | H+ + 1-hydroxy-2-methyl-2-(E)-butenyl 4-diphosphate + NADH -> H2O + Isopentenyl diphosphate + NAD+ | cytosol | 1.17.1.2 | WP_013479063.1 or WP_013479845.1 | -
PDX5PS: Pyridoxine 5'-phosphate synthase | 1-deoxy-D-xylulose 5-phosphate + NAD+ + O-Phospho-4-hydroxy-L-threonine -> CO2 + H+ + 2 H2O + NADH + Pyridoxine 5'-phosphate + Phosphate | cytosol | - | - | -
PDX5POi: Pyridoxine 5'-phosphate oxidase | O2 + Pyridoxine 5'-phosphate -> Hydrogen peroxide + Pyridoxal 5'-phosphate | cytosol | 1.4.3.5 | WP_013480929.1 | -
ALATA_D2: D-alanine transaminase | D-Alanine + Pyridoxal 5'-phosphate -> Pyridoxamine 5'-phosphate + Pyruvate | cytosol | - | WP_013480404.1 | -
PYAM5PO: Pyridoxamine 5'-phosphate oxidase | H2O + O2 + Pyridoxamine 5'-phosphate -> Hydrogen peroxide + Ammonium + Pyridoxal 5'-phosphate | cytosol | 1.4.3.5 | WP_013480929.1 | -
ALATA_L2: Alanine transaminase | L-Alanine + Pyridoxal 5'-phosphate -> Pyridoxamine 5'-phosphate + Pyruvate | cytosol | - | WP_013480404.1 | -
THZPSN: Thiazole phosphate synthesis | ATP + L-Cysteine + 1-deoxy-D-xylulose 5-phosphate + L-Tyrosine -> 4-Methyl-5-(2-phosphoethyl)-thiazole + L-Alanine + AMP + CO2 + H+ + H2O + Diphosphate + 4-Hydroxy-benzyl alcohol | cytosol | - | WP_083805566.1 | -
TMPPP: Thiamine-phosphate diphosphorylase | 2-Methyl-4-amino-5-hydroxymethylpyrimidine diphosphate + 4-Methyl-5-(2-phosphoethyl)-thiazole + H+ -> Diphosphate + Thiamin monophosphate | cytosol | 2.5.1.3 | WP_013479209.1 or WP_013479271.1 | -
TMPK: Thiamine-phosphate kinase | ATP + Thiamin monophosphate -> ADP + Thiamine diphosphate | cytosol | 2.7.4.16 | WP_013480397.1 | -
THZPSN3: Thiazole phosphate synthesis | ATP + Dehydroglycine + 1-deoxy-D-xylulose 5-phosphate + H+ + IscS with bound sulfur + NADPH -> 4-Methyl-5-(2-phosphoethyl)-thiazole + AMP + CO2 + 2 H2O + IscS sulfur acceptor protein + NADP+ + Diphosphate | cytosol | - | WP_013478278.1 and WP_013479209.1 and WP_013480223.1 and WP_013480464.1 | -
ICYSDS: ISC Cysteine desulfuration | L-Cysteine + IscS sulfur acceptor protein -> L-Alanine + IscS with bound sulfur | cytosol | - | WP_013480223.1 or WP_013481232.1 | -
MOADSUx: MoaD sulfuration (nadh, assumed) | IscS with bound sulfur + MoaD Protein with bound AMP + NADH -> AMP + IscS sulfur acceptor protein + MoaD Protein with thiocarboxylate + NAD+ | cytosol | - | WP_013478441.1 and WP_013481232.1 | -
MPTS: Molybdopterin synthase | Cyclic pyranopterin monophosphate + Cu2+ + 2 MoaD Protein with thiocarboxylate -> 5 H+ + 2 MoaD Protein with carboxylate + Molybdopterin | cytosol | - | WP_013478441.1 and WP_013478442.1 | -
MPTSS: Molybdopterin synthase sulfurylase | ATP + H+ + MoaD Protein with carboxylate -> MoaD Protein with bound AMP + Diphosphate | cytosol | - | WP_013478278.1 | -
MPTAT: Molybdopterin adenylyltransferase | ATP + H+ + Molybdopterin -> Adenylated molybdopterin + Diphosphate | cytosol | 2.7.7.75 | WP_013477918.1 | -
BMOCOS: Bis-molybdenum cofactor synthase | Molybdenum cofactor + Adenylated molybdopterin -> AMP + Bis-molybdenum cofactor + Cu2+ | cytosol | - | WP_013477917.1 | -
BMOGDS1: Bis-molybdopterin guanine dinucleotide synthase (single GDP) | Bis-molybdenum cofactor + GTP + H+ -> Bis-molybdopterin mono-guanine dinucleotide + Diphosphate | cytosol | - | WP_013478160.1 | -
BMOGDS2: Bis-molybdopterin guanine dinucleotide synthase | Bis-molybdopterin mono-guanine dinucleotide + GTP + H+ -> Bis-molybdopterin guanine dinucleotide + Diphosphate | cytosol | - | WP_013478160.1 | -
MOCOS: Molybdenum cofactor synthase | 2 H+ + Molybdate + Adenylated molybdopterin -> AMP + Cu2+ + H2O + Molybdenum cofactor | cytosol | - | WP_013477917.1 | -
GLUCYS: Gamma-glutamylcysteine synthetase | ATP + L-Cysteine + L-Glutamate -> ADP + Gamma-L-Glutamyl-L-cysteine + H+ + Phosphate | cytosol | 6.3.2.2 | - | -
GTHS: Glutathione synthetase | ATP + Gamma-L-Glutamyl-L-cysteine + Glycine -> ADP + Reduced glutathione + H+ + Phosphate | cytosol | 6.3.2.3 | WP_013477581.1 | -
FALGTHLs: Formaldehyde glutathione ligase (spontaneous) | Formaldehyde + Reduced glutathione <-> Hydroxymethylglutathione | cytosol | 4.4.1.22 | none (spontaneous) | -
FALDH2: Formaldehyde dehydrogenase | Hydroxymethylglutathione + NAD+ <-> S-Formylglutathione + H+ + NADH | cytosol | 1.1.1, 1.1.1.284 | WP_013480539.1 | -
SFGTHi: S-Formylglutathione hydralase | S-Formylglutathione + H2O -> Formate + Reduced glutathione + H+ | cytosol | 3.1.2.12 | WP_013480537.1 | -
GTHOr: Glutathione oxidoreductase | Oxidized glutathione + H+ + NADPH <-> 2 Reduced glutathione + NADP+ | cytosol | 1.8.1.7 | WP_013479012.1 | -
GLUTRS: Glutamyl-tRNA synthetase | ATP + L-Glutamate + TRNA (Glu) -> AMP + L-Glutamyl-tRNA(Glu) + Diphosphate | cytosol | 6.1.1.24 | WP_013478101.1 or WP_013478896.1 | -
GLUTRR: Glutamyl-tRNA reductase | L-Glutamyl-tRNA(Glu) + H+ + NADPH -> L-Glutamate 1-semialdehyde + NADP+ + TRNA (Glu) | cytosol | 1.2.1.70 | - | -
G1SAT: Glutamate-1-semialdehyde aminotransferase | L-Glutamate 1-semialdehyde <-> 5-Amino-4-oxopentanoate | cytosol | 5.4.3.8 | WP_013479286.1 | -
PPBNGS: Porphobilinogen synthase | 2 5-Amino-4-oxopentanoate -> H+ + 2 H2O + Porphobilinogen | cytosol | 4.2.1.24 | WP_013480410.1 | -
HMBS: Hydroxymethylbilane synthase | H2O + 4 Porphobilinogen -> Hydroxymethylbilane + 4 Ammonium | cytosol | 4.3.1.8 | WP_013478264.1 | -
UPP3S: Uroporphyrinogen-III synthase | Hydroxymethylbilane -> H2O + Uroporphyrinogen III | cytosol | 4.2.1.75 | - | -
UPP3MT: Uroporphyrinogen methyltransferase | 2 S-Adenosyl-L-methionine + Uroporphyrinogen III -> 2 S-Adenosyl-L-homocysteine + Dihydrosirohydrochlorin + H+ | cytosol | 2.1.1.107 | WP_013479588.1 | -
SHCHD2: Sirohydrochlorin dehydrogenase (NAD) | Dihydrosirohydrochlorin + NAD+ -> H+ + NADH + Sirohydrochlorin | cytosol | 1.3.1.76 | WP_013479588.1 | -
SHCHF: Sirohydrochlorin ferrochelatase | Fe2+ + Sirohydrochlorin -> 3 H+ + Siroheme | cytosol | 4.99.1.4 | WP_013479588.1 | -
UPPDC1: Uroporphyrinogen decarboxylase (uroporphyrinogen III) | 4 H+ + Uroporphyrinogen III -> 4 CO2 + Coproporphyrinogen III | cytosol | 4.1.1.37 | WP_013477681.1 | -
CPPPGO: Coproporphyrinogen oxidase (O2 required) | Coproporphyrinogen III + 2 H+ + O2 -> 2 CO2 + 2 H2O + Protoporphyrinogen IX | cytosol | 1.3.3.3 | WP_013478647.1 | -
PPPGO: Protoporphyrinogen oxidase (aerobic) | 1.5 O2 + Protoporphyrinogen IX -> 3 H2O + Protoporphyrin | cytosol | 1.3.3.4 | WP_013477679.1 or WP_013480696.1 | -
FCLT: Ferrochelatase | Fe2+ + Protoporphyrin -> 2 H+ + Protoheme | cytosol | 4.99.1.1 | WP_013477680.1 | -
CPPPGO2: Oxygen Independent coproporphyrinogen-III oxidase | 2 S-Adenosyl-L-methionine + Coproporphyrinogen III -> 2 CO2 + 2 5'-Deoxyadenosine + 2 L-Methionine + Protoporphyrinogen IX | cytosol | 1.3.99.22 | WP_013477584.1 or WP_013478951.1 | -
5DOAN: 5'-deoxyadenosine nuclosidase | 5'-Deoxyadenosine + H2O -> 5'-deoxyribose + Adenine | cytosol | - | - | -
OHPBAT: O-Phospho-4-hydroxy-L-threonine:2-oxoglutarate aminotransferase | L-Glutamate + 2-Oxo-3-hydroxy-4-phosphobutanoate <-> 2-Oxoglutarate + O-Phospho-4-hydroxy-L-threonine | cytosol | 2.6.1.52 | - | -
4HTHRS: 4-Hydroxy-L-threonine synthase | H2O + O-Phospho-4-hydroxy-L-threonine -> 4-Hydroxy-L-threonine + Phosphate | cytosol | 4.2.3.1 | WP_013479807.1 | -
AMPMS: 4-amino-2-methyl-5-phosphomethylpyrimidine synthetase | 5-amino-1-(5-phospho-D-ribosyl)imidazole + H2O -> 4-Amino-2-methyl-5-phosphomethylpyrimidine + 2 Formate + 4 H+ | cytosol | - | WP_013478520.1 | -
PMPK: Phosphomethylpyrimidine kinase | 4-Amino-2-methyl-5-phosphomethylpyrimidine + ATP -> 2-Methyl-4-amino-5-hydroxymethylpyrimidine diphosphate + ADP | cytosol | 2.7.4.7 | WP_013479271.1 | -
AMPMS2: 4-amino-2-methyl-5-phosphomethylpyrimidine synthetase | 5-amino-1-(5-phospho-D-ribosyl)imidazole + H2O + NAD+ -> 4-Amino-2-methyl-5-phosphomethylpyrimidine + 2 Formate + 3 H+ + NADH | cytosol | - | WP_013478520.1 | -
ASP1DC: Aspartate 1-decarboxylase | L-Aspartate + H+ -> Beta-Alanine + CO2 | cytosol | 4.1.1.15 | WP_013477818.1 | -
PANTS: Pantothenate synthase | Beta-Alanine + ATP + (R)-Pantoate -> AMP + H+ + (R)-Pantothenate + Diphosphate | cytosol | 6.3.2.1 | WP_013478995.1 | -
PNTK: Pantothenate kinase | ATP + (R)-Pantothenate -> D-4'-Phosphopantothenate + ADP + H+ | cytosol | 2.7.1.33 | WP_041659380.1 | -
PPNCL2: Phosphopantothenate-cysteine ligase | D-4'-Phosphopantothenate + CTP + L-Cysteine -> N-((R)-4-Phosphopantothenoyl)-L-cysteine + CMP + H+ + Diphosphate | cytosol | 6.3.2.5 | WP_013477599.1 | -
PPCDC: Phosphopantothenoylcysteine decarboxylase | N-((R)-4-Phosphopantothenoyl)-L-cysteine + H+ -> CO2 + Pantetheine 4'-phosphate | cytosol | 4.1.1.36 | WP_013477599.1 | -
PTPATi: Pantetheine-phosphate adenylyltransferase | ATP + H+ + Pantetheine 4'-phosphate -> Dephospho-CoA + Diphosphate | cytosol | 2.7.7.3 | WP_013480556.1 | -
DPCOAK: Dephospho-CoA kinase | ATP + Dephospho-CoA -> ADP + CoA + H+ | cytosol | 2.7.1.24 | WP_013477686.1 | -
ASPO5: L-aspartate oxidase | L-Aspartate + Fumarate -> H+ + Iminoaspartate + Succinate | cytosol | 1.5.99 | WP_013478375.1 | -
QULNS: Quinolinate synthase | Dihydroxyacetone phosphate + Iminoaspartate -> 2 H2O + Phosphate + Quinolinate | cytosol | 2.5.1.72 | WP_013478376.1 | -
NNDPR: Nicotinate-nucleotide diphosphorylase (carboxylating) | 2 H+ + 5-Phospho-alpha-D-ribose 1-diphosphate + Quinolinate -> CO2 + Nicotinate D-ribonucleotide + Diphosphate | cytosol | 2.4.2.19 | WP_013478374.1 | -
BTS2: Biotin synthase (ala-L producing) | L-Cysteine + Dethiobiotin -> L-Alanine + Biotin + 2 H+ | cytosol | - | WP_013479735.1 | -
BTS3r: Biotin synthase | Dethiobiotin + 2 Sulfur <-> Biotin + Hydrogen sulfide | cytosol | 2.8.1.6 | - | -
BTS4: Biotin synthase | S-Adenosyl-L-methionine + Dethiobiotin + Sulfur -> Biotin + 5'-Deoxyadenosine + H+ + L-Methionine | cytosol | 2.8.1.6 | WP_013479735.1 | -
CPMPS: Cyclic pyranopterin monophosphate synthase | GTP + H2O -> Cyclic pyranopterin monophosphate + Diphosphate | cytosol | 4.1.99.18 | WP_013478245.1 and WP_013478443.1 | -
DB4PS: 3,4-Dihydroxy-2-butanone-4-phosphate synthase | D-Ribulose 5-phosphate -> 3,4-dihydroxy-2-butanone 4-phosphate + Formate + H+ | cytosol | 4.1.99.12 | WP_013480400.1 | -
RBFSa: Riboflavin synthase | 4-(1-D-Ribitylamino)-5-aminouracil + 3,4-dihydroxy-2-butanone 4-phosphate -> 6,7-Dimethyl-8-(1-D-ribityl)lumazine + 2 H2O + Phosphate | cytosol | 2.5.1.78 | - | -
RBFSb: Riboflavin synthase | 2 6,7-Dimethyl-8-(1-D-ribityl)lumazine -> 4-(1-D-Ribitylamino)-5-aminouracil + Riboflavin | cytosol | 2.5.1.9 | WP_013480399.1 or WP_013480401.1 | -
RBFK: Riboflavin kinase | ATP + Riboflavin -> ADP + FMN + H+ | cytosol | 2.7.1.26 | WP_013480938.1 | -
FMNAT: FMN adenylyltransferase | ATP + FMN + H+ -> FAD + Diphosphate | cytosol | 2.7.7.2 | WP_013480938.1 | -
FMNRx: FMN reductase | FMN + H+ + NADH -> Reduced FMN + NAD+ | cytosol | 1.5.1.42 | WP_013479230.1 | -
E4PD: Erythrose 4-phosphate dehydrogenase | D-Erythrose 4-phosphate + H2O + NAD+ <-> 4-Phospho-D-erythronate + 2 H+ + NADH | cytosol | 1.2.1.72 | WP_041658606.1 | -
PERD: Erythronate 4-phosphate (4per) dehydrogenase | 4-Phospho-D-erythronate + NAD+ <-> H+ + NADH + 2-Oxo-3-hydroxy-4-phosphobutanoate | cytosol | 1.1.1.290 | - | -
GDPDPK: GDP diphosphokinase | ATP + GDP -> AMP + H+ + Guanosine 3',5'-bis(diphosphate) | cytosol | 2.7.6.5 | WP_013480427.1 | -
PPGPPDP: Guanosine-3',5'-bis(diphosphate) 3'-diphosphatase | H2O + Guanosine 3',5'-bis(diphosphate) -> GDP + Diphosphate | cytosol | 3.1.7.2 | WP_013480427.1 | -
GTPCI: GTP cyclohydrolase I | GTP + H2O -> 2-Amino-4-hydroxy-6-(erythro-1,2,3-trihydroxypropyl)dihydropteridine triphosphate + Formate + H+ | cytosol | 3.5.4.16 | WP_013479260.1 or WP_013479332.1 | -
DNTPPA: Dihydroneopterin triphosphate pyrophosphatase | 2-Amino-4-hydroxy-6-(erythro-1,2,3-trihydroxypropyl)dihydropteridine triphosphate + H2O -> Dihydroneopterin monophosphate + H+ + Diphosphate | cytosol | 3.6.1.67 | WP_013477826.1 or WP_013478581.1 or WP_013479328.1 or WP_013479857.1 or WP_013480881.1 | -
DNMPPA: Dihydroneopterin monophosphate dephosphorylase | Dihydroneopterin monophosphate + H2O -> Dihydroneopterin + Phosphate | cytosol | 3.6.1.- | WP_013477826.1 or WP_013477906.1 or WP_013479857.1 or WP_013480881.1 | -
DHNPA2r: Dihydroneopterin aldolase reversible | Dihydroneopterin <-> 6-hydroxymethyl dihydropterin + Glycolaldehyde | cytosol | 4.1.2.25 | WP_013477645.1 or WP_013478196.1 | -
HPPK2: 6-hydroxymethyl-dihydropterin pyrophosphokinase | 6-hydroxymethyl dihydropterin + ATP -> 6-hydroxymethyl-dihydropterin pyrophosphate + AMP + H+ | cytosol | 2.7.6.3 | WP_013480430.1 | -
GTPCII2: GTP cyclohydrolase II (25drapp) | GTP + 3 H2O -> 2,5-Diamino-6-(ribosylamino)-4-(3H)-pyrimidinone 5'-phosphate + Formate + 2 H+ + Diphosphate | cytosol | 3.5.4.25 | WP_013480400.1 | -
DHPPDA2: Diaminohydroxyphosphoribosylaminopryrimidine deaminase (25drapp) | 2,5-Diamino-6-(ribosylamino)-4-(3H)-pyrimidinone 5'-phosphate + H+ + H2O -> 5-Amino-6-(5'-phosphoribosylamino)uracil + Ammonium | cytosol | 3.5.4.26 | WP_013478432.1 or WP_013480402.1 | -
APRAUR: 5-amino-6-(5-phosphoribosylamino)uracil reductase | 5-Amino-6-(5'-phosphoribosylamino)uracil + H+ + NADPH -> 5-Amino-6-(5'-phosphoribitylamino)uracil + NADP+ | cytosol | 1.1.1.193 | WP_013478432.1 or WP_013480402.1 | -
PMDPHT: Pyrimidine phosphatase | 5-Amino-6-(5'-phosphoribitylamino)uracil + H2O -> 4-(1-D-Ribitylamino)-5-aminouracil + Phosphate | cytosol | 3.1.3.- | - | -
GTPDPK: GTP diphosphokinase | ATP + GTP -> AMP + Guanosine 3'-diphosphate 5'-triphosphate + H+ | cytosol | 2.7.6.5 | WP_013480427.1 | -
GDPTPDP: Guanosine 3'-diphosphate 5'-triphosphate 3'-diphosphatase | Guanosine 3'-diphosphate 5'-triphosphate + H2O -> GTP + Diphosphate | cytosol | 3.1.7.2 | WP_013480427.1 | -
HMPK1: Hydroxymethylpyrimidine kinase (ATP) | 4-Amino-5-hydroxymethyl-2-methylpyrimidine + ATP -> 4-Amino-2-methyl-5-phosphomethylpyrimidine + ADP + H+ | cytosol | 2.7.1.49 | WP_013479271.1 | -
LIPOCT: Lipoyl(octanoyl) transferase | H+ + Octanoyl-ACP (n-C8:0ACP) -> Acyl carrier protein + Octanoate (protein bound) | cytosol | - | WP_013478893.1 | -
LIPOS: Lipoate synthase | [4Fe-4S] iron-sulfur cluster + 2 S-Adenosyl-L-methionine + H+ + NAD+ + Octanoate (protein bound) -> [2Fe-2S] iron-sulfur cluster + 2 5'-Deoxyadenosine + 2 Fe2+ + Lipoate (protein bound) + 2 L-Methionine + NADH | cytosol | - | WP_013480372.1 | -
BTS5: Biotin synthase | [2Fe-2S] iron-sulfur cluster + S-Adenosyl-L-methionine + Dethiobiotin -> [2Fe-1S] desulfurated iron-sulfur cluster + Biotin + 5'-Deoxyadenosine + H+ + L-Methionine | cytosol | - | WP_013479735.1 | -
S2FE2SR: SUF [2Fe-2S] regeneration | [2Fe-1S] desulfurated iron-sulfur cluster + ATP + H2O + SufBCD scaffold complex + SufSE with bound sulfur -> ADP + 5 H+ + Phosphate + SufBCD with bound [2Fe-2S] cluster + SufSE sulfur acceptor complex | cytosol | - | WP_013478144.1 and WP_013480224.1 and WP_013480226.1 and WP_013480227.1 and WP_013480228.1 | -
S2FE2SS2: SUF [2Fe-2S] Synthesis II | ATP + FADH2 + 2 Fe2+ + H2O + SufBCD with bound [2Fe-2S] cluster + 2 SufSE with bound sulfur -> ADP + FAD + 7 H+ + Phosphate + SufBCD with two bound [2Fe-2S] clusters + 2 SufSE sulfur acceptor complex | cytosol | - | - | -
S4FE4SR: SUF [4Fe-4S] Reduction | FADH2 + 2 H+ + SufBCD with two bound [2Fe-2S] clusters -> FAD + SufBCD with bound [4Fe-4S] cluster | cytosol | - | WP_013480224.1 and WP_013480226.1 and WP_013480227.1 | -
S4FE4ST: SUF [4Fe-4S] Transfer | 4 H+ + SufBCD with bound [4Fe-4S] cluster -> [4Fe-4S] iron-sulfur cluster + SufBCD scaffold complex | cytosol | - | WP_013480011.1 and WP_013480224.1 and WP_013480226.1 and WP_013480227.1 | -
SCYSDS: SUF Cysteine desulfuration | L-Cysteine + SufSE sulfur acceptor complex -> L-Alanine + SufSE with bound sulfur | cytosol | - | WP_013478144.1 and WP_013480228.1 | -
S2FE2ST: SUF [2Fe-2S] Transfer | 4 H+ + SufBCD with bound [2Fe-2S] cluster -> [2Fe-2S] iron-sulfur cluster + SufBCD scaffold complex | cytosol | - | WP_013480011.1 and WP_013480224.1 and WP_013480226.1 and WP_013480227.1 | -
MOHMT: 3-methyl-2-oxobutanoate hydroxymethyltransferase | 3-Methyl-2-oxobutanoate + H2O + 5,10-Methylenetetrahydrofolate -> 2-Dehydropantoate + 5,6,7,8-Tetrahydrofolate | cytosol | 2.1.2.11 | WP_013480158.1 | -
DPR: 2-dehydropantoate 2-reductase | 2-Dehydropantoate + H+ + NADPH -> NADP+ + (R)-Pantoate | cytosol | 1.1.1.169 | WP_013478234.1 or WP_013478320.1 | -
NADDP: NAD diphosphatase | H2O + NAD+ -> AMP + 2 H+ + NMN | cytosol | 3.6.1.9 | WP_013479164.1 | -
NMNAT: Nicotinamide-nucleotide adenylyltransferase | ATP + H+ + NMN -> NAD+ + Diphosphate | cytosol | 2.7.7.18 | WP_049781664.1 | -
NADK: NAD kinase | ATP + NAD+ -> ADP + H+ + NADP+ | cytosol | 2.7.1.23 | WP_013479073.1 | -
NNAM: Nicotinamidase | H2O + Nicotinamide -> Nicotinate + Ammonium | cytosol | 3.5.1.19 | WP_013478075.1 | -
NPHS: Naphthoate synthase | O-Succinylbenzoyl-CoA -> CoA + 1,4-Dihydroxy-2-naphthoate | cytosol | 4.1.3.36 | - | -
TYRL: Tyrosine lyase | S-Adenosyl-L-methionine + NADPH + L-Tyrosine -> P-Cresol + 5'-Deoxyadenosine + Dehydroglycine + H+ + L-Methionine + NADP+ | cytosol | 4.1.99.19 | WP_013480460.1 | -

Genes: WP_013479807.1, WP_013480253.1, WP_013477960.1, WP_013480326.1, WP_013480404.1, WP_013477605.1, WP_013479359.1, WP_013478520.1, WP_013478432.1, WP_013480402.1, WP_013477818.1, WP_013478375.1, WP_013477917.1, WP_013478160.1, WP_013479735.1, WP_013480580.1, WP_013478245.1, WP_013478443.1, WP_013478647.1, WP_013477584.1, WP_013478951.1, WP_013480400.1, WP_013479229.1, WP_013479275.1, WP_013479836.1, WP_013477645.1, WP_013478196.1, WP_013478902.1, WP_013479106.1, WP_013479063.1, WP_013479845.1, WP_013477826.1, WP_013477906.1, WP_013479857.1, WP_013480881.1, WP_013478581.1, WP_013479328.1, WP_013477686.1, WP_013478234.1, WP_013478320.1, WP_013480311.1, WP_013478901.1, WP_041658606.1, WP_013480539.1, WP_013477680.1, WP_013480938.1, WP_013479230.1, WP_013479286.1, WP_013480427.1, WP_013478101.1, WP_013478896.1, WP_013479012.1, WP_013477581.1, WP_013479260.1, WP_013479332.1, WP_013480086.1, WP_013478264.1, WP_013479271.1, WP_013480430.1, WP_013480223.1, WP_013481232.1, WP_013478893.1, WP_013480372.1, WP_041658519.1, WP_013480334.1, WP_013478441.1, WP_013480158.1, WP_013477918.1, WP_013478442.1, WP_013478278.1, WP_013479164.1, WP_013479073.1, WP_049781664.1, WP_013478075.1, WP_013478374.1, WP_013479201.1, WP_013480659.1, WP_013477604.1, WP_013478995.1, WP_013480929.1, WP_041659380.1, WP_013480410.1, WP_013477599.1, WP_013477679.1, WP_013480696.1, WP_013480556.1, WP_013478376.1, WP_013480399.1, WP_013480401.1, WP_013478144.1, WP_013480224.1, WP_013480226.1, WP_013480227.1, WP_013480228.1, WP_013480011.1, WP_013480537.1, WP_013479588.1, WP_083805566.1, WP_013479209.1, WP_013480464.1, WP_013480397.1, WP_013480460.1, WP_013480309.1, WP_013477681.1